Cytoskeleton organisation > microtubular network > microtubule dynamics > microtubule (MT) plus-end-tracking > MT plus-end-tracking protein (EB1)
Physcomitrium patens, MapMan bin assignment (MapMan store resource 542)

Identifier: 20.1.5.1.1
Parent bin: Cytoskeleton organisation > microtubular network > microtubule dynamics > microtubule (MT) plus-end-tracking

Genes assigned to this bin (4):
pp3c20_6180v3.1, pp3c20_6890v3.1, pp3c23_19790v3.1, pp3c23_19930v3.1
